Riboflavin biosynthesis in Heyndrickxia oleronia

Class: Cofactor biosynthesis. Proteins placed by automatic annotation (unreviewed entries).

Sub-pathway: 5-amino-6-(D-ribitylamino)uracil from GTP
Step 1 of 4: GTP cyclohydrolase II (EC 3.5.4.25). Genes: BWZ43_06475 (A0A8E2LGH5)
  GTP + 4 H2O = 2,5-diamino-6-hydroxy-4-(5-phosphoribosylamino)-pyrimidine + formate + 2 phosphate + 3 H(+) [RHEA:23704]
Step 2 of 4: diaminohydroxyphosphoribosylaminopyrimidine deaminase (EC 3.5.4.26); 5-amino-6-(5-phosphoribosylamino)uracil reductase (EC 1.1.1.193). Genes: BWZ43_15695 (A0A8E2I6W4)
  2,5-diamino-6-hydroxy-4-(5-phosphoribosylamino)-pyrimidine + H2O + H(+) = 5-amino-6-(5-phospho-D-ribosylamino)uracil + NH4(+) [RHEA:21868]
  5-amino-6-(5-phospho-D-ribitylamino)uracil + NADP(+) = 5-amino-6-(5-phospho-D-ribosylamino)uracil + NADPH + H(+) [RHEA:17845]

Sub-pathway: riboflavin from 2-hydroxy-3-oxobutyl phosphate and 5-amino-6-(D-ribitylamino)uracil
Step 1 of 2: 6,7-dimethyl-8-ribityllumazine synthase (EC 2.5.1.78). Genes: ribH (BWZ43_15710, A0A8E2I671)
  (2S)-2-hydroxy-3-oxobutyl phosphate + 5-amino-6-(D-ribitylamino)uracil = 6,7-dimethyl-8-(1-D-ribityl)lumazine + phosphate + 2 H2O + H(+) [RHEA:26152]
